One subsystem of AGORA2 Clostridium polysaccharolyticum DSM 1801, a genome-scale metabolic model of Clostridium polysaccharolyticum DSM 1801, version 2.01: 41 reactions and 23 genes.

1. 2,3-Cyclic UMP 3-nucleotidohydrolase, EC 3.1.4.16
   2,3-cyclic UMP(1-) + H2O → 3-UMP(2-) + H+  (cytosol)
   Genes: BMY85_RS06265

2. 2,3-Cyclic CMP 3-nucleotidohydrolase, EC 3.1.4.16
   2,3-Cyclic CMP + H2O → 3-cmp + H+  (cytosol)
   Genes: BMY85_RS06265

3. 2,3-Cyclic AMP 3-nucleotidohydrolase, EC 3.1.4.16
   2,3-Cyclic AMP + H2O → 3-AMP(2-) + H+  (cytosol)
   Genes: BMY85_RS06265

4. 2,3-Cyclic GMP 3-nucleotidohydrolase, EC 3.1.4.16
   2,3-Cyclic GMP + H2O → 3-GMP + H+  (cytosol)
   Genes: BMY85_RS06265

5. Adenylate Kinase, EC 2.7.4.3
   AMP + ATP ⇌ 2 ADP  (cytosol)
   Genes: BMY85_RS10530

6. adenylate kinase (dTTP)
   AMP + dTTP ⇌ ADP + dTDP  (cytosol)

7. Adentylate Kinase (GTP), EC 2.7.4.10, 2.7.4.4
   AMP + GTP ⇌ ADP + GDP  (cytosol)

8. ADPribose Diphosphatase, EC 3.6.1.13
   ADPribose + H2O → AMP + 2 H+ + alpha-D-Ribose 5-phosphate  (cytosol)
   Genes: BMY85_RS04645

9. Adenylosuccinate Synthase, EC 6.3.4.4
   L-aspartate + GTP + IMP → N6-(1,2-Dicarboxyethyl)-AMP + GDP + 2 H+ + phosphate  (cytosol)
   Genes: BMY85_RS00800

10. 3, 5-Bisphosphate Nucleotidase, EC 3.1.3.7, 3.1.3.97
   H2O + adenosine 3,5-bismonophosphate(4-) → AMP + phosphate  (cytosol)

11. ATPcytidine 5-Phosphotransferase, EC 2.7.1.213, 2.7.1.48
   ATP + Cytidine → ADP + CMP + H+  (cytosol)
   Genes: BMY85_RS01885 or BMY85_RS08980

12. cytidine kinase (GTP), EC 2.7.1.213, 2.7.1.48
   Cytidine + GTP → CMP + GDP + H+  (cytosol)
   Genes: BMY85_RS01885 or BMY85_RS08980

13. ITPcytidine 5-phosphotransferase, EC 2.7.4.14
   Cytidine + ITP(3-) → CMP + H+ + IDP(3-)  (cytosol)
   Genes: BMY85_RS01690 or BMY85_RS04720

14. Cytidylate Kinase (CMP), EC 2.7.4.14, 2.7.4.25
   ATP + CMP ⇌ ADP + CDP  (cytosol)
   Genes: BMY85_RS01690 or BMY85_RS04720

15. adenylate kinase (CTP)
   AMP + CTP ⇌ ADP + CDP  (cytosol)

16. Cytidylate Kinase (dCMP), EC 2.7.4.13, 2.7.4.14, 2.7.4.25
   ATP + dCMP ⇌ ADP + dCDP  (cytosol)
   Genes: BMY85_RS01690 or BMY85_RS04720

17. Deoxyadenosine Kinase, EC 2.7.1.145, 2.7.1.74, 2.7.1.76
   ATP + 2-deoxyadenosine → ADP + dAMP(2-) + H+  (cytosol)
   Genes: BMY85_RS04020 and BMY85_RS04020

18. ATP:AMP Phosphotransferase Ec:2.7.4.11
   ATP + dAMP(2-) ⇌ ADP + dADP  (cytosol)
   Genes: BMY85_RS10530

19. guanylate kinase (GMPdATP), EC 2.7.4.8
   dATP + GMP ⇌ dADP + GDP  (cytosol)
   Genes: BMY85_RS00145 or BMY85_RS14140

20. Deoxyuridine Kinase (ATP:Deoxyuridine), EC 2.7.1.145, 2.7.1.21
   ATP + Deoxyuridine → ADP + dUMP + H+  (cytosol)
   Genes: BMY85_RS01725

21. Deoxyuridine Phosphorylase, EC 2.4.2.1, 2.4.2.2, 2.4.2.3, 2.4.2.4
   Deoxyuridine + phosphate ⇌ 2-Deoxy-D-ribose 1-phosphate + uracil  (cytosol)
   Genes: (BMY85_RS03865 or BMY85_RS06950) or BMY85_RS06985

22. IMP Dehydrogenase, EC 1.1.1.205
   H2O + IMP + NAD+ → H+ + NADH + Xanthosine 5-phosphate  (cytosol)
   Genes: BMY85_RS09150

23. GMP Synthase, EC 6.3.5.2
   ATP + L-glutamine + H2O + Xanthosine 5-phosphate → AMP + L-glutamate + GMP + 2 H+ + Diphosphate  (cytosol)
   Genes: BMY85_RS12325

24. Guanylate Kinase (GMP:ATP), EC 2.7.4.8
   ATP + GMP ⇌ ADP + GDP  (cytosol)
   Genes: BMY85_RS00145 or BMY85_RS14140

25. Purine-Nucleoside Phosphorylase (Adenosine), EC 2.4.2.1
   Adenosine + phosphate ⇌ Adenine + alpha-D-Ribose 1-phosphate  (cytosol)
   Genes: BMY85_RS06950 or BMY85_RS03865

26. Purine-Nucleoside Phosphorylase (Xanthosine), EC 2.4.2.-, 2.4.2.1
   phosphate + xanthosine ⇌ alpha-D-Ribose 1-phosphate + Xanthine  (cytosol)
   Genes: BMY85_RS03865 or BMY85_RS06950

27. ribonucleoside-triphosphate reductase (ATP), EC 1.17.4.2
   ATP + Reduced thioredoxin → dATP + H2O + Oxidized thioredoxin  (cytosol)
   Genes: BMY85_RS13615 or BMY85_RS02155

28. ribonucleoside-triphosphate reductase (GTP), EC 1.17.4.2
   GTP + Reduced thioredoxin → dGTP + H2O + Oxidized thioredoxin  (cytosol)
   Genes: BMY85_RS13615 or BMY85_RS02155

29. Nucleoside triphosphate tripolyhydrolase, EC 3.1.5.1
   dGTP + H2O → Deoxyguanosine + triphosphate(5-)  (cytosol)
   Genes: BMY85_RS09000

30. ATP:Deoxyguanosine 5-Phosphotransferase, EC 2.7.1.113
   ATP + Deoxyguanosine → ADP + dGMP + H+  (cytosol)
   Genes: BMY85_RS04020 and BMY85_RS04020

31. Deoxyguanylate Kinase (dGMP:ATP), EC 2.7.4.12, 2.7.4.13, 2.7.4.8
   ATP + dGMP ⇌ ADP + dGDP  (cytosol)
   Genes: BMY85_RS00145 or BMY85_RS14140

32. adenylate kinase (Inorganic triphosphate), EC 2.7.4.3
   AMP + triphosphate(5-) ⇌ ADP + Diphosphate  (cytosol)
   Genes: BMY85_RS10530

33. Thymidine Kinase (ATP:Thymidine), EC 2.7.1.145, 2.7.1.21
   ATP + Thymidine → ADP + dTMP + H+  (cytosol)
   Genes: BMY85_RS01725

34. DTMP Kinase, EC 2.7.4.12, 2.7.4.13, 2.7.4.9
   ATP + dTMP → ADP + dTDP  (cytosol)

35. UMP Kinase, EC 2.7.4.14, 2.7.4.22, 2.7.4.4
   ATP + UMP ⇌ ADP + UDP  (cytosol)

36. CTP Synthase (NH3), EC 6.3.4.2
   ATP + Ammonium + UTP → ADP + CTP + 2 H+ + phosphate  (cytosol)
   Genes: BMY85_RS07415

37. dCTP deaminase, EC 3.5.4.13
   CTP + H2O + H+ → Ammonium + UTP  (cytosol)
   Genes: BMY85_RS14995 or BMY85_RS14990

38. UTPcytidine 5-phosphotransferase, EC 2.7.1.48
   Cytidine + UTP → CMP + H+ + UDP  (cytosol)
   Genes: BMY85_RS01885 or BMY85_RS08980

39. ribonucleoside-triphosphate reductase (UTP), EC 1.17.4.2
   Reduced thioredoxin + UTP → dUTP + H2O + Oxidized thioredoxin  (cytosol)
   Genes: BMY85_RS02155 or BMY85_RS13615

40. ribonucleoside-triphosphate reductase (CTP), EC 1.17.4.2
   CTP + Reduced thioredoxin → dCTP + H2O + Oxidized thioredoxin  (cytosol)
   Genes: BMY85_RS02155 or BMY85_RS13615

41. dCTP deaminase, EC 3.5.4.13
   dCTP + H2O + H+ → dUTP + Ammonium  (cytosol)
   Genes: BMY85_RS14995 or BMY85_RS14990

Genes: BMY85_RS06265, BMY85_RS10530, BMY85_RS04645, BMY85_RS00800, BMY85_RS07415, BMY85_RS01885, BMY85_RS08980, BMY85_RS01690, BMY85_RS04720, BMY85_RS04020, BMY85_RS14995, BMY85_RS14990, BMY85_RS00145, BMY85_RS14140, BMY85_RS01725, BMY85_RS03865, BMY85_RS06950, BMY85_RS06985, BMY85_RS12325, BMY85_RS09150, BMY85_RS09000, BMY85_RS13615, BMY85_RS02155

Subsystem: Nucleotide interconversion